A KEGG organism pathway
Organism: Bordetella genomosp. 8 (Prokaryotes > Bacteria > Betaproteobacteria > Bordetella)
The steps and any description are KEGG's general ones. This genome's genes are matched to them by orthology.

## Interactions and regulation (reference wiring, genes placed by orthology)
* Key: -> activation, -| inhibition, => induced expression, =| repressed expression, --- binding, -+- dissociation, ..> indirect effect, -/- lost interaction, ... state change.
* CAL12_12570 [acrA] group (CAL12_12570 [acrA], CAL12_15775 [acrA], CAL12_21265 [acrA], CAL12_22305 [acrA]) --- CAL12_12575 [acrB] group (CAL12_12575 [acrB], CAL12_15770 [acrB], CAL12_21260 [acrB], CAL12_22300 [acrB])
* CAL12_12175 [lpxA] -> KDO2-lipid A

## Genes
* CAL12_22320: phospholipid:lipid A palmitoyltransferase [K12973; EC 2.3.1.251]
* CAL12_06410: N-acetylmuramoyl-L-alanine amidase [K01448; EC 3.5.1.28]
* CAL12_08400: serine peptidase [K04771; EC 3.4.21.107]
* CAL12_08945: peptidase [K04771; EC 3.4.21.107]
* CAL12_00565: thiol:disulfide interchange protein [K03673; EC 1.8.4.15]
* CAL12_12570: efflux transporter periplasmic adaptor subunit [K03585]
* CAL12_15775: efflux transporter periplasmic adaptor subunit [K03585]
* CAL12_21265: efflux transporter periplasmic adaptor subunit [K03585]
* CAL12_22305: efflux transporter periplasmic adaptor subunit [K03585]
* CAL12_12575: RND transporter [K18138]
* CAL12_15770: hydrophobe/amphiphile efflux-1 family RND transporter [K18138]
* CAL12_21260: multidrug efflux RND transporter permease subunit [K18138]
* CAL12_22300: hydrophobe/amphiphile efflux-1 family RND transporter [K18138]
* CAL12_12175: acyl-[acyl-carrier-protein]--UDP-N-acetylglucosamine O-acyltransferase [K00677; EC 2.3.1.129]

This pathway is Cationic antimicrobial peptide (CAMP) resistance - Bordetella genomosp. 8.
KEGG pathway bgv01503
Class: Human Diseases > Drug resistance: antimicrobial
